# Bacterial chemotaxis - Arachidicoccus soli
KEGG pathway ark02030
Organism: Arachidicoccus soli (Prokaryotes > Bacteria > Bacteroidota > Arachidicoccus)
Projected from a reference pathway through KEGG orthologs, so not all of it need apply to this organism.
Class: Cellular Processes > Cell motility

Chemotaxis is the process by which cells sense chemical gradients in their environment and then move towards more favorable conditions. In chemotaxis, events at the receptors control autophosphorylation of the CheA histidine kinase, and the phosphohistidine is the substrate for the response regulator CheY, which catalyzes the transfer of the phosphoryl group to a conserved aspartate. The resulting CheY-P can interact with the switch mechanism in the motor. This interaction causes a change in behavior, such as in direction or speed of rotation of flagella.

## Interactions and regulation (reference wiring, genes placed by orthology)
- Key: -> activation, -| inhibition, => induced expression, =| repressed expression, --- binding, -+- dissociation, ..> indirect effect, -/- lost interaction, ... state change.
- D-Ribose -> D6B99_11445 [rbsB]

## Genes
- D6B99_11445: D-ribose ABC transporter substrate-binding protein [K10439]
- D6B99_04675: flagellar motor protein MotB [K02557]
